Organism: Cyanobacterium stanieri PCC 7202. Proteins placed by automatic annotation (unreviewed entries).

Sub-pathway: UDP from UMP (UMPK route)
Step 1 of 1: UMP kinase (EC 2.7.4.22). Genes: pyrH (Cyast_1501, K9YMW7)
  UMP + ATP = UDP + ADP [RHEA:24400]

Sub-pathway: CTP from UDP
Step 2 of 2: CTP synthase (glutamine hydrolyzing) (EC 6.3.4.2). Genes: pyrG (Cyast_2220, K9YMS8)
  UTP + L-glutamine + ATP + H2O = CTP + L-glutamate + ADP + phosphate + 2 H(+) [RHEA:26426]
  L-glutamine + H2O = L-glutamate + NH4(+) [RHEA:15889]
  UTP + NH4(+) + ATP = CTP + ADP + phosphate + 2 H(+) [RHEA:16597]

Pathway: CTP biosynthesis via de novo pathway (pyrimidine metabolism) in Cyanobacterium stanieri PCC 7202.
